Regulon: Cucsa.012850 targets (part 1 of 2)
Species: Cucumis sativus
Database: PlantRegMap
Method: promoter scan with the factor's binding motif, no further support

Genes with the motif in their promoter (3821):
Cucsa.001390, Cucsa.001410, Cucsa.001830, Cucsa.002270, Cucsa.002310, Cucsa.002550, Cucsa.002570, Cucsa.002650, Cucsa.002660, Cucsa.002950, Cucsa.002970, Cucsa.002990, Cucsa.003200, Cucsa.003910, Cucsa.003950, Cucsa.004650, Cucsa.005110, Cucsa.005120, Cucsa.005270, Cucsa.005300, Cucsa.005310, Cucsa.005330, Cucsa.005350, Cucsa.005370, Cucsa.005380,
Cucsa.005430, Cucsa.005460, Cucsa.006230, Cucsa.006280, Cucsa.006340, Cucsa.006950, Cucsa.007170, Cucsa.007220, Cucsa.007330, Cucsa.007350, Cucsa.007840, Cucsa.007860, Cucsa.008280, Cucsa.008880, Cucsa.009260, Cucsa.009270, Cucsa.010610, Cucsa.010620, Cucsa.010670, Cucsa.010840, Cucsa.010890, Cucsa.010970, Cucsa.010990, Cucsa.011070, Cucsa.011170,
Cucsa.011210, Cucsa.011380, Cucsa.011400, Cucsa.011490, Cucsa.011510, Cucsa.011680, Cucsa.011800, Cucsa.011890, Cucsa.011960, Cucsa.011970, Cucsa.012030, Cucsa.012060, Cucsa.012080, Cucsa.012200, Cucsa.012480, Cucsa.012630, Cucsa.012670, Cucsa.012680, Cucsa.012730, Cucsa.012910, Cucsa.012950, Cucsa.012980, Cucsa.013870, Cucsa.013930, Cucsa.013950,
Cucsa.014000, Cucsa.014020, Cucsa.014060, Cucsa.014500, Cucsa.014700, Cucsa.016390, Cucsa.016480, Cucsa.016490, Cucsa.016990, Cucsa.017390, Cucsa.017470, Cucsa.017760, Cucsa.017850, Cucsa.017950, Cucsa.018060, Cucsa.018110, Cucsa.018220, Cucsa.018340, Cucsa.019330, Cucsa.019350, Cucsa.019360, Cucsa.019620, Cucsa.019640, Cucsa.019650, Cucsa.019660,
Cucsa.019870, Cucsa.020750, Cucsa.020790, Cucsa.021440, Cucsa.022870, Cucsa.022990, Cucsa.023010, Cucsa.023660, Cucsa.023960, Cucsa.023970, Cucsa.024010, Cucsa.024020, Cucsa.024040, Cucsa.024070, Cucsa.024090, Cucsa.024120, Cucsa.025130, Cucsa.025140, Cucsa.025160, Cucsa.025190, Cucsa.025370, Cucsa.026480, Cucsa.026590, Cucsa.027410, Cucsa.027620,
Cucsa.029190, Cucsa.029450, Cucsa.029510, Cucsa.029900, Cucsa.029910, Cucsa.029950, Cucsa.029990, Cucsa.030590, Cucsa.031210, Cucsa.031230, Cucsa.031330, Cucsa.031360, Cucsa.031390, Cucsa.031550, Cucsa.031560, Cucsa.031720, Cucsa.031760, Cucsa.031790, Cucsa.031830, Cucsa.031990, Cucsa.032020, Cucsa.032050, Cucsa.032120, Cucsa.032250, Cucsa.032300,
Cucsa.032310, Cucsa.032340, Cucsa.032440, Cucsa.032500, Cucsa.032670, Cucsa.032700, Cucsa.032710, Cucsa.032770, Cucsa.032830, Cucsa.032840, Cucsa.032920, Cucsa.033030, Cucsa.033050, Cucsa.033140, Cucsa.033620, Cucsa.033640, Cucsa.033670, Cucsa.033870, Cucsa.034380, Cucsa.034400, Cucsa.034440, Cucsa.034580, Cucsa.034710, Cucsa.034730, Cucsa.034750,
Cucsa.034800, Cucsa.034840, Cucsa.035240, Cucsa.036180, Cucsa.036190, Cucsa.036400, Cucsa.037070, Cucsa.037090, Cucsa.037120, Cucsa.038040, Cucsa.038080, Cucsa.038100, Cucsa.038540, Cucsa.038560, Cucsa.038810, Cucsa.038880, Cucsa.039510, Cucsa.040110, Cucsa.040350, Cucsa.041500, Cucsa.041590, Cucsa.041610, Cucsa.041640, Cucsa.041680, Cucsa.041830,
Cucsa.042080, Cucsa.042170, Cucsa.042370, Cucsa.042460, Cucsa.042660, Cucsa.042710, Cucsa.042730, Cucsa.042830, Cucsa.043090, Cucsa.043100, Cucsa.043110, Cucsa.043120, Cucsa.043130, Cucsa.043170, Cucsa.043280, Cucsa.043290, Cucsa.043300, Cucsa.043330, Cucsa.043340, Cucsa.043370, Cucsa.043380, Cucsa.043410, Cucsa.043440, Cucsa.043520, Cucsa.043550,
Cucsa.043590, Cucsa.043620, Cucsa.043690, Cucsa.043770, Cucsa.043920, Cucsa.043940, Cucsa.044000, Cucsa.044060, Cucsa.044080, Cucsa.044090, Cucsa.044100, Cucsa.044250, Cucsa.044280, Cucsa.044340, Cucsa.044470, Cucsa.044490, Cucsa.044660, Cucsa.044670, Cucsa.044680, Cucsa.044820, Cucsa.044930, Cucsa.045020, Cucsa.045030, Cucsa.045040, Cucsa.045060,
Cucsa.045110, Cucsa.045170, Cucsa.045240, Cucsa.045270, Cucsa.045440, Cucsa.045450, Cucsa.045460, Cucsa.045470, Cucsa.045480, Cucsa.045630, Cucsa.045650, Cucsa.045660, Cucsa.045670, Cucsa.045700, Cucsa.045730, Cucsa.045880, Cucsa.045950, Cucsa.045960, Cucsa.046000, Cucsa.046030, Cucsa.046120, Cucsa.046260, Cucsa.046270, Cucsa.046290, Cucsa.046410,
Cucsa.046430, Cucsa.046470, Cucsa.046490, Cucsa.046580, Cucsa.046610, Cucsa.046650, Cucsa.046850, Cucsa.046970, Cucsa.046990, Cucsa.047020, Cucsa.047150, Cucsa.047190, Cucsa.047260, Cucsa.047300, Cucsa.047370, Cucsa.047430, Cucsa.047440, Cucsa.047550, Cucsa.047600, Cucsa.047620, Cucsa.047630, Cucsa.047640, Cucsa.047690, Cucsa.047720.1, Cucsa.047800,
Cucsa.047820, Cucsa.047880, Cucsa.047910, Cucsa.047930, Cucsa.047950, Cucsa.048050, Cucsa.048110, Cucsa.048260, Cucsa.048450, Cucsa.048500, Cucsa.048530, Cucsa.048540, Cucsa.048550, Cucsa.048570, Cucsa.048580, Cucsa.048620, Cucsa.048720, Cucsa.048740, Cucsa.048750, Cucsa.048770, Cucsa.048780, Cucsa.048810, Cucsa.048830, Cucsa.048880, Cucsa.048930,
Cucsa.048990, Cucsa.049000, Cucsa.049010, Cucsa.049020, Cucsa.049040, Cucsa.049060, Cucsa.049300, Cucsa.049550, Cucsa.049590, Cucsa.049900, Cucsa.049920, Cucsa.049930, Cucsa.049960, Cucsa.050000, Cucsa.050010, Cucsa.050020, Cucsa.050030, Cucsa.050040, Cucsa.050160, Cucsa.050210, Cucsa.050250, Cucsa.050260, Cucsa.050460, Cucsa.050540, Cucsa.050800,
Cucsa.050820, Cucsa.050900, Cucsa.050960, Cucsa.051040, Cucsa.051080, Cucsa.051120, Cucsa.052660, Cucsa.052670, Cucsa.052700, Cucsa.052720, Cucsa.052750, Cucsa.053270, Cucsa.053340, Cucsa.053440, Cucsa.053460, Cucsa.053470, Cucsa.053940, Cucsa.054120, Cucsa.054170, Cucsa.054180, Cucsa.054190, Cucsa.054220, Cucsa.054230, Cucsa.054270, Cucsa.054490,
Cucsa.054540, Cucsa.054570, Cucsa.054580, Cucsa.054660, Cucsa.055410, Cucsa.055420, Cucsa.055870, Cucsa.055890, Cucsa.055920, Cucsa.055930, Cucsa.055950, Cucsa.056070, Cucsa.056140, Cucsa.056160, Cucsa.056180, Cucsa.056190, Cucsa.056200, Cucsa.056280, Cucsa.056550, Cucsa.056980, Cucsa.057660, Cucsa.057820, Cucsa.057830, Cucsa.057870, Cucsa.057940,
Cucsa.058030, Cucsa.058040, Cucsa.058230, Cucsa.058240, Cucsa.058250, Cucsa.058290, Cucsa.058390, Cucsa.058430, Cucsa.058440, Cucsa.058470, Cucsa.058480, Cucsa.058520, Cucsa.058580, Cucsa.058630, Cucsa.058640, Cucsa.058730, Cucsa.058800, Cucsa.058810, Cucsa.058860, Cucsa.058950, Cucsa.058970, Cucsa.059010, Cucsa.059050, Cucsa.059080, Cucsa.059120,
Cucsa.059360, Cucsa.059610, Cucsa.059740, Cucsa.059770, Cucsa.059870, Cucsa.059880, Cucsa.059970, Cucsa.060050, Cucsa.060080, Cucsa.060120, Cucsa.060530, Cucsa.060560, Cucsa.060590, Cucsa.061570, Cucsa.061580, Cucsa.061590, Cucsa.061640, Cucsa.061650, Cucsa.061720, Cucsa.062030, Cucsa.062050, Cucsa.062070, Cucsa.062320, Cucsa.062530, Cucsa.063170,
Cucsa.063720, Cucsa.063780, Cucsa.064420, Cucsa.065240, Cucsa.065380, Cucsa.065540, Cucsa.065580, Cucsa.065610, Cucsa.065640, Cucsa.065650, Cucsa.065670, Cucsa.065690, Cucsa.065700, Cucsa.065770, Cucsa.065780, Cucsa.065790, Cucsa.065800, Cucsa.065850, Cucsa.065940, Cucsa.066010, Cucsa.066020, Cucsa.066050, Cucsa.066060, Cucsa.066130, Cucsa.066170,
Cucsa.066190, Cucsa.066260, Cucsa.066280, Cucsa.066430, Cucsa.066540, Cucsa.066550, Cucsa.066630, Cucsa.066640, Cucsa.066750, Cucsa.066780, Cucsa.066870, Cucsa.066910, Cucsa.067030, Cucsa.067070, Cucsa.067090, Cucsa.067270, Cucsa.067550, Cucsa.067590, Cucsa.067880, Cucsa.068360, Cucsa.069150, Cucsa.069160, Cucsa.069370, Cucsa.069380, Cucsa.069440,
Cucsa.069480, Cucsa.069720, Cucsa.069730, Cucsa.070440, Cucsa.071060, Cucsa.072150, Cucsa.072610, Cucsa.072620, Cucsa.072670, Cucsa.072680, Cucsa.072700, Cucsa.072770, Cucsa.072830, Cucsa.072960, Cucsa.072970, Cucsa.073080, Cucsa.073110, Cucsa.073190, Cucsa.073370, Cucsa.073770, Cucsa.074180, Cucsa.074230, Cucsa.074250, Cucsa.074360, Cucsa.074450,
Cucsa.074460, Cucsa.074580, Cucsa.074630, Cucsa.074780, Cucsa.074810, Cucsa.075280, Cucsa.075290, Cucsa.075420, Cucsa.075430, Cucsa.075490, Cucsa.075530, Cucsa.075580, Cucsa.075600, Cucsa.075610, Cucsa.075630, Cucsa.075690, Cucsa.075710, Cucsa.075760, Cucsa.075790, Cucsa.075810, Cucsa.075840, Cucsa.075890, Cucsa.075940, Cucsa.076120, Cucsa.076150,
Cucsa.076290, Cucsa.076370, Cucsa.076400, Cucsa.076450, Cucsa.076970, Cucsa.076990, Cucsa.077000, Cucsa.077010, Cucsa.077020, Cucsa.077040, Cucsa.077070, Cucsa.077080, Cucsa.077090, Cucsa.077140, Cucsa.077180, Cucsa.077210, Cucsa.077230, Cucsa.077430, Cucsa.077470, Cucsa.077480, Cucsa.077520, Cucsa.077530, Cucsa.077560, Cucsa.077600, Cucsa.077620,
Cucsa.077630, Cucsa.077640, Cucsa.077690, Cucsa.077890, Cucsa.077910, Cucsa.077970, Cucsa.078030, Cucsa.078040, Cucsa.078140, Cucsa.078160, Cucsa.078170, Cucsa.078220, Cucsa.078260, Cucsa.078300, Cucsa.078400, Cucsa.078410, Cucsa.078420, Cucsa.078520, Cucsa.078570, Cucsa.078640, Cucsa.078700, Cucsa.078770, Cucsa.078810, Cucsa.078820, Cucsa.079010,
Cucsa.079030, Cucsa.079050, Cucsa.079090, Cucsa.079100, Cucsa.079120, Cucsa.079190, Cucsa.079200, Cucsa.079240, Cucsa.079250, Cucsa.079370, Cucsa.079390, Cucsa.079440, Cucsa.079450, Cucsa.079530, Cucsa.079600, Cucsa.079620, Cucsa.079810, Cucsa.079870, Cucsa.081180, Cucsa.081220, Cucsa.082230, Cucsa.083150, Cucsa.083230, Cucsa.083250, Cucsa.083320,
Cucsa.083400, Cucsa.083560, Cucsa.083600, Cucsa.083640, Cucsa.083650, Cucsa.083710, Cucsa.083730, Cucsa.083740, Cucsa.083770, Cucsa.083810, Cucsa.083870, Cucsa.083890, Cucsa.083940, Cucsa.084200, Cucsa.084280, Cucsa.084370, Cucsa.084420, Cucsa.084440, Cucsa.084470, Cucsa.084520, Cucsa.084550, Cucsa.084590, Cucsa.084600, Cucsa.084650, Cucsa.084660,
Cucsa.084710, Cucsa.084740, Cucsa.084780, Cucsa.084810, Cucsa.084840, Cucsa.084950, Cucsa.085240, Cucsa.085280, Cucsa.085620, Cucsa.085720, Cucsa.085740, Cucsa.085870, Cucsa.085920, Cucsa.085930, Cucsa.085940, Cucsa.085960, Cucsa.086340, Cucsa.086350, Cucsa.086650, Cucsa.086710, Cucsa.086750, Cucsa.086760, Cucsa.086810, Cucsa.086900, Cucsa.086910,
Cucsa.086950, Cucsa.087450, Cucsa.087470, Cucsa.087560, Cucsa.087590, Cucsa.087640, Cucsa.087780, Cucsa.087850, Cucsa.087920, Cucsa.087960, Cucsa.088080, Cucsa.088090, Cucsa.088150, Cucsa.088180, Cucsa.088200, Cucsa.088290, Cucsa.088330, Cucsa.088350, Cucsa.088400, Cucsa.088500, Cucsa.088530, Cucsa.088540, Cucsa.088550, Cucsa.088570, Cucsa.088590,
Cucsa.088630, Cucsa.088700, Cucsa.088950, Cucsa.088960, Cucsa.088990, Cucsa.089050, Cucsa.089080, Cucsa.089150, Cucsa.089180, Cucsa.089220, Cucsa.089300, Cucsa.089330, Cucsa.089360, Cucsa.089370, Cucsa.089490, Cucsa.089730, Cucsa.089770, Cucsa.089780, Cucsa.089790, Cucsa.089980, Cucsa.090000, Cucsa.090080, Cucsa.090130, Cucsa.090190, Cucsa.090330,
Cucsa.090450, Cucsa.090460, Cucsa.090590, Cucsa.090600, Cucsa.090650, Cucsa.090710, Cucsa.090770, Cucsa.090790, Cucsa.090800, Cucsa.090820, Cucsa.090850, Cucsa.090940, Cucsa.090970, Cucsa.091010, Cucsa.091070, Cucsa.091080, Cucsa.091370, Cucsa.091400, Cucsa.091450, Cucsa.091540, Cucsa.091660, Cucsa.091750, Cucsa.091760, Cucsa.091800, Cucsa.091850,
Cucsa.092110, Cucsa.092160, Cucsa.092290, Cucsa.092400, Cucsa.092410, Cucsa.092430, Cucsa.092450, Cucsa.092460, Cucsa.092520, Cucsa.092530, Cucsa.093670, Cucsa.093680, Cucsa.093770, Cucsa.093840, Cucsa.093880, Cucsa.093960, Cucsa.094000, Cucsa.094070, Cucsa.094080, Cucsa.094100, Cucsa.094140, Cucsa.094290, Cucsa.094360, Cucsa.094370, Cucsa.094420,
Cucsa.094440, Cucsa.094490, Cucsa.094610, Cucsa.094630, Cucsa.094640, Cucsa.094740, Cucsa.094750, Cucsa.094800, Cucsa.094860, Cucsa.094920, Cucsa.094940, Cucsa.094950, Cucsa.095070, Cucsa.095110, Cucsa.095120, Cucsa.095140, Cucsa.095150, Cucsa.095250, Cucsa.095260, Cucsa.095280, Cucsa.095300, Cucsa.095400, Cucsa.095430, Cucsa.095490, Cucsa.095560,
Cucsa.095600, Cucsa.095630, Cucsa.095640, Cucsa.095700, Cucsa.095740, Cucsa.095770, Cucsa.095780, Cucsa.095800, Cucsa.095870, Cucsa.095920, Cucsa.096010, Cucsa.096090, Cucsa.096240, Cucsa.096250, Cucsa.096260, Cucsa.096280, Cucsa.096340, Cucsa.096360, Cucsa.096430, Cucsa.096450, Cucsa.096480, Cucsa.096510, Cucsa.096540, Cucsa.096600, Cucsa.096670,
Cucsa.096740, Cucsa.096780, Cucsa.096800, Cucsa.096810, Cucsa.096820, Cucsa.096840, Cucsa.096990, Cucsa.097040, Cucsa.097050, Cucsa.097060, Cucsa.097070, Cucsa.097090, Cucsa.097100, Cucsa.097140, Cucsa.097200, Cucsa.097250, Cucsa.097510, Cucsa.097780, Cucsa.097830, Cucsa.097860, Cucsa.097880, Cucsa.097930, Cucsa.097980, Cucsa.098010, Cucsa.098170,
Cucsa.098190, Cucsa.098210, Cucsa.098240, Cucsa.098250, Cucsa.098260, Cucsa.098270, Cucsa.098330, Cucsa.098340, Cucsa.098410, Cucsa.098460, Cucsa.098580, Cucsa.098660, Cucsa.098710, Cucsa.098780, Cucsa.098890, Cucsa.099150, Cucsa.099190, Cucsa.099260, Cucsa.099290, Cucsa.099370, Cucsa.099590, Cucsa.099600, Cucsa.099690, Cucsa.099710, Cucsa.099760,
Cucsa.099780, Cucsa.099820, Cucsa.099900, Cucsa.099910, Cucsa.099950, Cucsa.100060, Cucsa.100070, Cucsa.100140, Cucsa.100270, Cucsa.100350, Cucsa.100450, Cucsa.100470, Cucsa.100480, Cucsa.100500, Cucsa.100930, Cucsa.101000, Cucsa.101060, Cucsa.101080, Cucsa.101150, Cucsa.101160, Cucsa.101310, Cucsa.101350, Cucsa.101390, Cucsa.101400, Cucsa.101490,
Cucsa.101540, Cucsa.101690, Cucsa.101720, Cucsa.101730, Cucsa.101740, Cucsa.101770, Cucsa.101790, Cucsa.101840, Cucsa.101880, Cucsa.101890, Cucsa.101930, Cucsa.102010, Cucsa.102020, Cucsa.102160, Cucsa.102270, Cucsa.102300, Cucsa.102330, Cucsa.102400, Cucsa.102430, Cucsa.102490, Cucsa.102500, Cucsa.102580, Cucsa.102620, Cucsa.102710, Cucsa.102750,
Cucsa.102760, Cucsa.102800, Cucsa.102870, Cucsa.102880, Cucsa.102960, Cucsa.103000, Cucsa.103010, Cucsa.103040, Cucsa.103060, Cucsa.103140, Cucsa.103150, Cucsa.103320, Cucsa.103350, Cucsa.103370, Cucsa.103410, Cucsa.103480, Cucsa.103540, Cucsa.103580, Cucsa.103600, Cucsa.103610, Cucsa.103650, Cucsa.103670, Cucsa.103730, Cucsa.104020, Cucsa.104170,
Cucsa.104190, Cucsa.104200, Cucsa.104330, Cucsa.104420, Cucsa.104450, Cucsa.104490, Cucsa.104500, Cucsa.104550, Cucsa.104580, Cucsa.104600, Cucsa.104630, Cucsa.104680, Cucsa.104850, Cucsa.104890, Cucsa.104960, Cucsa.104970, Cucsa.105190, Cucsa.105210, Cucsa.105300, Cucsa.105340, Cucsa.105360, Cucsa.105370, Cucsa.105400, Cucsa.105460, Cucsa.105560,
Cucsa.105580, Cucsa.105640, Cucsa.105650, Cucsa.105680, Cucsa.105760, Cucsa.105790, Cucsa.105800, Cucsa.105810, Cucsa.105880, Cucsa.105930, Cucsa.105950, Cucsa.106050, Cucsa.106370, Cucsa.106400, Cucsa.106410, Cucsa.106440, Cucsa.106490, Cucsa.106510, Cucsa.106520, Cucsa.106550, Cucsa.106740, Cucsa.106750, Cucsa.106820, Cucsa.106910, Cucsa.106950,
Cucsa.106980, Cucsa.107000, Cucsa.107040, Cucsa.107060, Cucsa.107100, Cucsa.107110, Cucsa.107140, Cucsa.107160, Cucsa.107380, Cucsa.107620, Cucsa.107660, Cucsa.107720, Cucsa.107770, Cucsa.107800, Cucsa.107850, Cucsa.107960, Cucsa.108020, Cucsa.108110, Cucsa.108170, Cucsa.108280, Cucsa.108380, Cucsa.108430, Cucsa.108490, Cucsa.108500, Cucsa.108510,
Cucsa.108520, Cucsa.108580, Cucsa.108590, Cucsa.108600, Cucsa.108650, Cucsa.108690, Cucsa.108770, Cucsa.108810, Cucsa.109130, Cucsa.109190, Cucsa.109250, Cucsa.109340, Cucsa.109500.1, Cucsa.109520, Cucsa.109610, Cucsa.109640, Cucsa.109660, Cucsa.109680, Cucsa.109730, Cucsa.109860, Cucsa.109870, Cucsa.111150, Cucsa.111160, Cucsa.111170, Cucsa.111430,
Cucsa.111440, Cucsa.111580, Cucsa.111710, Cucsa.111730, Cucsa.111760, Cucsa.111790, Cucsa.111800, Cucsa.111860, Cucsa.112010, Cucsa.112060, Cucsa.112070, Cucsa.112150, Cucsa.112230, Cucsa.112310, Cucsa.112320, Cucsa.112410, Cucsa.112480, Cucsa.112540, Cucsa.112590, Cucsa.112920, Cucsa.113030, Cucsa.113080, Cucsa.113460, Cucsa.113470, Cucsa.113540,
Cucsa.113640, Cucsa.113950, Cucsa.114160, Cucsa.114270, Cucsa.114320, Cucsa.114350, Cucsa.114620, Cucsa.114650, Cucsa.114700, Cucsa.114720, Cucsa.114770, Cucsa.114790, Cucsa.114810, Cucsa.114820, Cucsa.114840, Cucsa.114900, Cucsa.114930, Cucsa.114940, Cucsa.114980, Cucsa.115190, Cucsa.115480, Cucsa.115630, Cucsa.115640, Cucsa.115650, Cucsa.115670,
Cucsa.115690, Cucsa.116100, Cucsa.116130, Cucsa.116210, Cucsa.116220, Cucsa.116280, Cucsa.116310, Cucsa.116350, Cucsa.116360, Cucsa.116480, Cucsa.116520, Cucsa.116550, Cucsa.116590, Cucsa.116610, Cucsa.116630, Cucsa.116640, Cucsa.116700, Cucsa.116760, Cucsa.116840, Cucsa.116960, Cucsa.116980, Cucsa.116990, Cucsa.117100, Cucsa.117130, Cucsa.117140,
Cucsa.117200, Cucsa.117230, Cucsa.117240, Cucsa.117280, Cucsa.117290, Cucsa.117310, Cucsa.117320, Cucsa.117360, Cucsa.117660, Cucsa.117720, Cucsa.117760, Cucsa.117820, Cucsa.117830, Cucsa.117900, Cucsa.117910, Cucsa.117930, Cucsa.117970, Cucsa.118230, Cucsa.118250, Cucsa.118420, Cucsa.118510, Cucsa.118560, Cucsa.118670, Cucsa.118680, Cucsa.118700,
Cucsa.118720, Cucsa.118880, Cucsa.118890, Cucsa.118900, Cucsa.118950, Cucsa.118990, Cucsa.119000, Cucsa.119020, Cucsa.119040, Cucsa.119060, Cucsa.119100, Cucsa.119120, Cucsa.119220, Cucsa.119420, Cucsa.119540, Cucsa.119700, Cucsa.119760, Cucsa.119810, Cucsa.119880, Cucsa.119940, Cucsa.119980, Cucsa.120020, Cucsa.120190, Cucsa.120360, Cucsa.120400,
Cucsa.120460, Cucsa.120560, Cucsa.120670, Cucsa.120830, Cucsa.120840, Cucsa.120930, Cucsa.120950, Cucsa.120960, Cucsa.121000, Cucsa.121050, Cucsa.121070, Cucsa.121080, Cucsa.121180, Cucsa.121190, Cucsa.121510, Cucsa.121520, Cucsa.121580, Cucsa.121610, Cucsa.121740, Cucsa.121910, Cucsa.121940, Cucsa.121970, Cucsa.122000, Cucsa.122010, Cucsa.122060,
Cucsa.122080, Cucsa.122100, Cucsa.122150, Cucsa.122400, Cucsa.122820, Cucsa.122850, Cucsa.122890, Cucsa.122900, Cucsa.122920, Cucsa.122930, Cucsa.122940, Cucsa.123040, Cucsa.123190, Cucsa.123200, Cucsa.123330, Cucsa.123350, Cucsa.123410, Cucsa.123440, Cucsa.123510, Cucsa.123710, Cucsa.123950, Cucsa.123970, Cucsa.124020, Cucsa.124050, Cucsa.124100,
Cucsa.124160, Cucsa.124220, Cucsa.124290, Cucsa.124300, Cucsa.124340, Cucsa.124370, Cucsa.124600, Cucsa.124630, Cucsa.124770, Cucsa.124800, Cucsa.124840, Cucsa.124960, Cucsa.125000, Cucsa.125060, Cucsa.125300, Cucsa.125500, Cucsa.125550, Cucsa.126130, Cucsa.126140, Cucsa.126160, Cucsa.126260, Cucsa.126290, Cucsa.126300, Cucsa.126370, Cucsa.126480,
Cucsa.126660, Cucsa.126670, Cucsa.126700, Cucsa.126750, Cucsa.126830, Cucsa.126850, Cucsa.126860, Cucsa.126880, Cucsa.126910, Cucsa.126940, Cucsa.127020, Cucsa.127030, Cucsa.127040, Cucsa.127070, Cucsa.127090, Cucsa.127100, Cucsa.127350, Cucsa.127360, Cucsa.127380, Cucsa.127390, Cucsa.127400, Cucsa.127440, Cucsa.127460, Cucsa.127530, Cucsa.127540,
Cucsa.127550, Cucsa.127600, Cucsa.127860, Cucsa.127880, Cucsa.127970, Cucsa.128070, Cucsa.128220, Cucsa.128230, Cucsa.128270, Cucsa.128330, Cucsa.128380, Cucsa.128390, Cucsa.128430, Cucsa.128540, Cucsa.128560, Cucsa.128590, Cucsa.128830, Cucsa.128850, Cucsa.129000, Cucsa.129060, Cucsa.129190, Cucsa.129200, Cucsa.129290, Cucsa.129330, Cucsa.129350,
Cucsa.129420, Cucsa.129450, Cucsa.129510, Cucsa.129540, Cucsa.129570, Cucsa.129630, Cucsa.129650, Cucsa.129660, Cucsa.129670, Cucsa.129690, Cucsa.129700, Cucsa.129730, Cucsa.129740, Cucsa.130000, Cucsa.130030, Cucsa.130220, Cucsa.130230, Cucsa.130250, Cucsa.130260, Cucsa.130280, Cucsa.130290, Cucsa.130310, Cucsa.130370, Cucsa.130380, Cucsa.130450,
Cucsa.130460, Cucsa.130470, Cucsa.130490, Cucsa.130520, Cucsa.130560, Cucsa.130630, Cucsa.130650, Cucsa.130740, Cucsa.130760, Cucsa.130770, Cucsa.130790, Cucsa.130830, Cucsa.131870, Cucsa.131890, Cucsa.132210, Cucsa.132250, Cucsa.132270, Cucsa.132400, Cucsa.132410, Cucsa.132460, Cucsa.132470, Cucsa.132480, Cucsa.132500, Cucsa.132650, Cucsa.132680,
Cucsa.132690, Cucsa.132730, Cucsa.132830, Cucsa.132880, Cucsa.132890, Cucsa.133030, Cucsa.133060, Cucsa.133090, Cucsa.133120, Cucsa.133130, Cucsa.133150, Cucsa.133340, Cucsa.133360, Cucsa.133380, Cucsa.133410, Cucsa.133430, Cucsa.133470, Cucsa.133480, Cucsa.133510, Cucsa.134300, Cucsa.134450, Cucsa.134490, Cucsa.134540, Cucsa.134580, Cucsa.134600,
Cucsa.134680, Cucsa.134790, Cucsa.134810, Cucsa.134820, Cucsa.135100, Cucsa.135390, Cucsa.135620, Cucsa.135650, Cucsa.135690, Cucsa.135710, Cucsa.135760, Cucsa.135840, Cucsa.135970, Cucsa.136110, Cucsa.136200, Cucsa.136220, Cucsa.136300, Cucsa.136330, Cucsa.136350, Cucsa.136430, Cucsa.136440, Cucsa.136450, Cucsa.136500, Cucsa.136580, Cucsa.136640,
Cucsa.136670, Cucsa.136700, Cucsa.136770, Cucsa.136800, Cucsa.136810, Cucsa.137440, Cucsa.137450, Cucsa.137490, Cucsa.137540, Cucsa.137550, Cucsa.137650, Cucsa.137660, Cucsa.137730, Cucsa.138410, Cucsa.138450, Cucsa.138460, Cucsa.138670, Cucsa.138740, Cucsa.138780, Cucsa.138960, Cucsa.139040, Cucsa.139110, Cucsa.139130, Cucsa.139150, Cucsa.139170,
Cucsa.139240, Cucsa.139300, Cucsa.139400, Cucsa.139450, Cucsa.139490, Cucsa.139730, Cucsa.139770, Cucsa.140340, Cucsa.140460, Cucsa.140600, Cucsa.140670, Cucsa.140690, Cucsa.140720, Cucsa.140740, Cucsa.141660, Cucsa.141700, Cucsa.141780, Cucsa.141840, Cucsa.141980, Cucsa.142030, Cucsa.142040, Cucsa.142130, Cucsa.142200, Cucsa.142390, Cucsa.142400,
Cucsa.142420, Cucsa.142430, Cucsa.142490, Cucsa.142600, Cucsa.142680, Cucsa.142720, Cucsa.142740, Cucsa.142760, Cucsa.142890, Cucsa.142980, Cucsa.143000, Cucsa.143160, Cucsa.143270, Cucsa.143450, Cucsa.143480, Cucsa.143490, Cucsa.143740, Cucsa.143770, Cucsa.143820, Cucsa.143890, Cucsa.143970, Cucsa.144000, Cucsa.144050, Cucsa.144110, Cucsa.144190,
Cucsa.144290, Cucsa.144320, Cucsa.144330, Cucsa.144360, Cucsa.144370, Cucsa.144380, Cucsa.144410, Cucsa.144430, Cucsa.145060, Cucsa.145100, Cucsa.145320, Cucsa.146550, Cucsa.146610, Cucsa.146640, Cucsa.146690, Cucsa.146870, Cucsa.146980, Cucsa.147040, Cucsa.147050, Cucsa.147340, Cucsa.147580, Cucsa.147620, Cucsa.147670, Cucsa.147690, Cucsa.147710,
Cucsa.147720, Cucsa.147730, Cucsa.147760, Cucsa.147780, Cucsa.147790, Cucsa.147850, Cucsa.147860, Cucsa.147920, Cucsa.147980, Cucsa.148020, Cucsa.148110, Cucsa.148120, Cucsa.148180, Cucsa.148240, Cucsa.148280, Cucsa.148320, Cucsa.148330, Cucsa.148510, Cucsa.148520, Cucsa.148530, Cucsa.148580, Cucsa.148630, Cucsa.148640, Cucsa.148690, Cucsa.148720,
Cucsa.148750, Cucsa.148760, Cucsa.148810, Cucsa.148860, Cucsa.149170, Cucsa.149200, Cucsa.149300, Cucsa.149350, Cucsa.149450, Cucsa.149490, Cucsa.149570, Cucsa.149580, Cucsa.149600, Cucsa.149660, Cucsa.149700, Cucsa.149800, Cucsa.149810, Cucsa.149820, Cucsa.149870, Cucsa.149890, Cucsa.149900, Cucsa.149940, Cucsa.149980, Cucsa.150010, Cucsa.150030,
Cucsa.150070, Cucsa.150080, Cucsa.150120, Cucsa.150320, Cucsa.151220, Cucsa.151320, Cucsa.151330, Cucsa.151350, Cucsa.151360, Cucsa.151610, Cucsa.151640, Cucsa.151770, Cucsa.151820, Cucsa.152060, Cucsa.152080, Cucsa.152750, Cucsa.152760, Cucsa.152780, Cucsa.152790, Cucsa.152860, Cucsa.152900, Cucsa.152920, Cucsa.153010, Cucsa.153050, Cucsa.153090,
Cucsa.153130, Cucsa.153260, Cucsa.153300, Cucsa.153310, Cucsa.153350, Cucsa.153360, Cucsa.153870, Cucsa.154480, Cucsa.154520, Cucsa.155220, Cucsa.155230, Cucsa.155260, Cucsa.155300, Cucsa.155430, Cucsa.155470, Cucsa.155480, Cucsa.155720, Cucsa.155930, Cucsa.155940, Cucsa.155950, Cucsa.156040, Cucsa.156070, Cucsa.156130, Cucsa.156220, Cucsa.156380,
Cucsa.156390, Cucsa.156880, Cucsa.156920, Cucsa.157010, Cucsa.157130, Cucsa.157140, Cucsa.157150, Cucsa.157180, Cucsa.157200, Cucsa.157280, Cucsa.157320, Cucsa.157370, Cucsa.157400, Cucsa.157420, Cucsa.157430, Cucsa.157530, Cucsa.157800, Cucsa.157850, Cucsa.157920, Cucsa.157930, Cucsa.157990, Cucsa.158050, Cucsa.158260, Cucsa.158420, Cucsa.158520,
Cucsa.158550, Cucsa.158560, Cucsa.158600, Cucsa.158660, Cucsa.158700, Cucsa.158870, Cucsa.158880, Cucsa.158930, Cucsa.159000, Cucsa.159100, Cucsa.159110, Cucsa.159380, Cucsa.159660, Cucsa.159690, Cucsa.159740, Cucsa.159780, Cucsa.159790, Cucsa.159800, Cucsa.159820, Cucsa.159960, Cucsa.160020, Cucsa.160080, Cucsa.160090, Cucsa.160140, Cucsa.160190,
Cucsa.160200, Cucsa.160220, Cucsa.160370, Cucsa.160430, Cucsa.160490, Cucsa.160600, Cucsa.160610, Cucsa.160670, Cucsa.160710, Cucsa.160720, Cucsa.160760, Cucsa.160830, Cucsa.160850, Cucsa.160890, Cucsa.160920, Cucsa.160930, Cucsa.160960, Cucsa.160970, Cucsa.161160, Cucsa.161180, Cucsa.161190, Cucsa.161280, Cucsa.161340, Cucsa.161450, Cucsa.161520,
Cucsa.161590, Cucsa.161600, Cucsa.161640, Cucsa.161700, Cucsa.161730, Cucsa.161760, Cucsa.161840, Cucsa.161890, Cucsa.162080, Cucsa.162090, Cucsa.162100, Cucsa.162190, Cucsa.162270, Cucsa.162470, Cucsa.162680, Cucsa.162730, Cucsa.162760, Cucsa.162780, Cucsa.162860, Cucsa.162970, Cucsa.162990, Cucsa.163040, Cucsa.163050, Cucsa.163070, Cucsa.163120,
Cucsa.163160, Cucsa.163180, Cucsa.163200, Cucsa.163300, Cucsa.163540, Cucsa.163610, Cucsa.163640, Cucsa.163660, Cucsa.163720, Cucsa.163740, Cucsa.163790, Cucsa.163800, Cucsa.164000, Cucsa.164210, Cucsa.164230, Cucsa.164270, Cucsa.164360, Cucsa.164380, Cucsa.164720, Cucsa.164740, Cucsa.164830, Cucsa.164980, Cucsa.165010, Cucsa.165050, Cucsa.165060,
Cucsa.165100, Cucsa.165130, Cucsa.165160, Cucsa.165190, Cucsa.165210, Cucsa.165240, Cucsa.165270, Cucsa.165380, Cucsa.165390, Cucsa.165650, Cucsa.165700, Cucsa.165800, Cucsa.165870, Cucsa.165890, Cucsa.166060, Cucsa.166080, Cucsa.166140, Cucsa.166150, Cucsa.166190, Cucsa.166230, Cucsa.166250, Cucsa.166310, Cucsa.166330, Cucsa.166340, Cucsa.166450,
Cucsa.166480, Cucsa.166730, Cucsa.166750, Cucsa.166780, Cucsa.166890, Cucsa.166900, Cucsa.166960, Cucsa.166970, Cucsa.166980, Cucsa.167000, Cucsa.167010, Cucsa.167030, Cucsa.167090, Cucsa.167130, Cucsa.167170, Cucsa.167180, Cucsa.167340, Cucsa.167450, Cucsa.167530, Cucsa.167540, Cucsa.167590, Cucsa.167600, Cucsa.168270, Cucsa.168290, Cucsa.168370,
Cucsa.169030, Cucsa.169050, Cucsa.169070, Cucsa.169080, Cucsa.169110, Cucsa.169250, Cucsa.169260, Cucsa.169270, Cucsa.169430, Cucsa.169610, Cucsa.169860, Cucsa.169890, Cucsa.169980, Cucsa.170010, Cucsa.170050, Cucsa.170370, Cucsa.170720, Cucsa.170730, Cucsa.170790, Cucsa.172090, Cucsa.172130, Cucsa.172220, Cucsa.172410, Cucsa.172680, Cucsa.172940,
Cucsa.172960, Cucsa.172970, Cucsa.173580, Cucsa.174080, Cucsa.174110, Cucsa.174140, Cucsa.174360, Cucsa.174380, Cucsa.174460, Cucsa.174470, Cucsa.174530, Cucsa.174580, Cucsa.174610, Cucsa.174620, Cucsa.174650, Cucsa.174730, Cucsa.174750, Cucsa.174760, Cucsa.174780, Cucsa.174840, Cucsa.175250, Cucsa.175370, Cucsa.175410, Cucsa.175420, Cucsa.175430,
Cucsa.175460, Cucsa.175500, Cucsa.175520, Cucsa.175550, Cucsa.175650, Cucsa.175690, Cucsa.175720, Cucsa.175730, Cucsa.175780, Cucsa.175810, Cucsa.175910, Cucsa.176000, Cucsa.176110, Cucsa.176170, Cucsa.176180, Cucsa.176320, Cucsa.176360, Cucsa.176370, Cucsa.176380, Cucsa.176410, Cucsa.176500, Cucsa.176580, Cucsa.176680, Cucsa.176810, Cucsa.176820,
Cucsa.176870, Cucsa.176900, Cucsa.176990, Cucsa.177010, Cucsa.177100, Cucsa.177170, Cucsa.177240, Cucsa.177250, Cucsa.177320, Cucsa.177410, Cucsa.177490, Cucsa.177560, Cucsa.177690, Cucsa.178130, Cucsa.178140, Cucsa.178180, Cucsa.178210, Cucsa.178240, Cucsa.178300, Cucsa.178330, Cucsa.178390, Cucsa.178520, Cucsa.178600, Cucsa.178610, Cucsa.178650,
Cucsa.178660, Cucsa.178750, Cucsa.178920, Cucsa.179730, Cucsa.179740, Cucsa.179810, Cucsa.179990, Cucsa.180060, Cucsa.180110, Cucsa.180120, Cucsa.180130, Cucsa.180170, Cucsa.180200, Cucsa.180410, Cucsa.180480, Cucsa.180550, Cucsa.181060, Cucsa.181150, Cucsa.181190, Cucsa.181440, Cucsa.181720, Cucsa.181730, Cucsa.181760, Cucsa.181790, Cucsa.181880,
Cucsa.181920, Cucsa.181970, Cucsa.181980, Cucsa.182100, Cucsa.182130, Cucsa.182150, Cucsa.183360, Cucsa.183380, Cucsa.183430, Cucsa.183440, Cucsa.183450, Cucsa.184270, Cucsa.184310, Cucsa.184330, Cucsa.184340, Cucsa.184410, Cucsa.184660, Cucsa.184680, Cucsa.184740, Cucsa.184770, Cucsa.185010, Cucsa.185080, Cucsa.185090, Cucsa.185130, Cucsa.185230
